Organism: Pan troglodytes

Receptors in cell-cell communication lists:
- ENG: listed by ConnectomeDB2025; inferred from the human pair; PMID 21708981
- LRP1: listed by ConnectomeDB2025; inferred from the human pair; PMID 36028175
- STAB1: listed by ConnectomeDB2025; inferred from the human pair; PMID 16670288
- VCAM1: listed by ConnectomeDB2025; inferred from the human pair; PMID 17178915

Ligand: SPARC